Purine nucleoside salvage in Streptomyces fodineus

Class: Purine metabolism. Proteins placed by automatic annotation (unreviewed entries).

Member: purine-nucleoside phosphorylase (EC 2.4.2.1). Genes: BFF78_24405 (A0A1D7YE01)
  a purine D-ribonucleoside + phosphate = a purine nucleobase + alpha-D-ribose 1-phosphate [RHEA:19805]
Member: purine-nucleoside phosphorylase (EC 2.4.2.1). Genes: BFF78_16440 (A0A1D7YA37)
  a purine 2'-deoxy-D-ribonucleoside + phosphate = a purine nucleobase + 2-deoxy-alpha-D-ribose 1-phosphate [RHEA:36431]
